Vesicle trafficking > endocytic trafficking > ESCRT-mediated sorting > ESCRT-I complex > component VPS37
Lotus japonicus, MapMan bin assignment (PLAZA 5.0)

Identifier: 22.4.1.1.3
Parent bin: Vesicle trafficking > endocytic trafficking > ESCRT-mediated sorting > ESCRT-I complex

Genes assigned to this bin (1):
- Lj1g0027813
